Organism: Sulfurihydrogenibium azorense Az-Fu1, genome GCF_000021545.1 (Aquificota); 11 of 16 orthologous groups of one pathway present.

- GltA, Citrate synthase (COG0372; EC 2.3.3.16): SULAZ_RS02560 (WP_012673967.1, 616 aa), SULAZ_RS05410 (WP_012674633.1, 375 aa), SULAZ_RS07290 (WP_012674203.1, 255 aa)
  oxaloacetate + acetyl-CoA + H2O = citrate + CoA + H(+)
- AcnB, Aconitase B (COG1049; EC 4.2.1.3): SULAZ_RS07390 (WP_012674287.1, 856 aa)
  citrate = D-threo-isocitrate
- Icd, Isocitrate dehydrogenase (COG0538; EC 1.1.1.42): SULAZ_RS02550 (WP_012674929.1, 421 aa)
  D-threo-isocitrate + NADP(+) = 2-oxoglutarate + CO2 + NADPH
- LeuB, Isocitrate dehydrogenase (COG0473; EC 1.1.1.42): SULAZ_RS01325 (WP_012674776.1, 357 aa)
  D-threo-isocitrate + NADP(+) = 2-oxoglutarate + CO2 + NADPH
- SucD, Succinyl-CoA synthetase, alpha subunit (COG0074; EC 6.2.1.5): SULAZ_RS02560 (WP_012673967.1, 616 aa), SULAZ_RS03115 (WP_012673606.1, 293 aa)
  succinate + ATP + CoA = succinyl-CoA + ADP + phosphate
- SucC, Succinyl-CoA synthetase, beta subunit (COG0045; EC 6.2.1.5): SULAZ_RS02555 (WP_012673604.1, 435 aa), SULAZ_RS03110 (WP_012675009.1, 388 aa)
  succinate + ATP + CoA = succinyl-CoA + ADP + phosphate
- SdhA, Succinate dehydrogenase, flavoprotein subunit (COG1053; EC 1.3.5.1): SULAZ_RS00865 (WP_012674239.1, 568 aa)
  a quinone + succinate = fumarate + a quinol
- SdhB/FrdB, Succinate dehydrogenase, Fe-S protein subunit (COG0479; EC 1.3.5.1): SULAZ_RS00595 (WP_012674404.1, 349 aa), SULAZ_RS03075 (WP_012673734.1, 236 aa)
  a quinone + succinate = fumarate + a quinol
- TtdA, Fumarate hydratase class I, N-terminal domain (COG1951; EC 4.2.1.2): SULAZ_RS03095 (WP_012673503.1, 281 aa)
  (S)-malate = fumarate + H2O
- FumA, Fumarate hydratase class I, C-terminal domain (COG1838; EC 4.2.1.2): SULAZ_RS03105 (WP_012673680.1, 187 aa)
  (S)-malate = fumarate + H2O
- Mdh, Malate dehydrogenase (COG0039; EC 1.1.1.37): SULAZ_RS03090 (WP_012674698.1, 332 aa)
  (S)-malate + NAD(+) = oxaloacetate + NADH + H(+)
Not found in this genome: AcnA (COG1048), IcdM (COG2838), SucA (COG0567), FumC (COG0114), AllD (COG2055)

Pathway or system: TCA cycle.
